Organism: Zoysia japonica ssp. nagirizaki
Source: MapMan bin assignment (PLAZA 5.0)

Genes assigned to this bin (1):
- Zjn_sc00045.1.g04730.1.sm.mkhc

MapMan bin: Coenzyme metabolism > pyridoxalphosphate biosynthesis > pyridoxal 5'-phosphate synthase complex > glutaminase component
Identifier: 7.7.1.2
Parent bin: Coenzyme metabolism > pyridoxalphosphate biosynthesis > pyridoxal 5'-phosphate synthase complex
